Organism: Zoogloea oleivorans. Proteins placed by automatic annotation (unreviewed entries).

Sub-pathway: L-glutamate 5-semialdehyde from L-glutamate
Step 1 of 2: glutamate 5-kinase (EC 2.7.2.11). Genes: proB (ETQ85_12280, A0A6C2CT38)
  L-glutamate + ATP = L-glutamyl 5-phosphate + ADP [RHEA:14877]
Step 2 of 2: glutamate-5-semialdehyde dehydrogenase (EC 1.2.1.41). Genes: proA (ETQ85_17615, A0A6C2CKS0)
  L-glutamate 5-semialdehyde + phosphate + NADP(+) = L-glutamyl 5-phosphate + NADPH + H(+) [RHEA:19541]

Sub-pathway: L-proline from L-glutamate 5-semialdehyde
Step 1 of 1: pyrroline-5-carboxylate reductase (EC 1.5.1.2). Genes: proC (ETQ85_15485, A0A6C2CLP7)
  L-proline + NADP(+) = (S)-1-pyrroline-5-carboxylate + NADPH + 2 H(+) [RHEA:14109]
  L-proline + NAD(+) = (S)-1-pyrroline-5-carboxylate + NADH + 2 H(+) [RHEA:14105]

Not placed at a step:
Other members. Genes: rocD (ETQ85_22775, A0A6C2CFK1)

Pathway: L-proline biosynthesis (amino-acid biosynthesis) in Zoogloea oleivorans.
